Organism: Elysia chlorotica. Proteins placed by automatic annotation (unreviewed entries).

Sub-pathway: 5-phospho-alpha-D-ribose 1-diphosphate from D-ribose 5-phosphate (route I)
Step 1 of 1: ribose-phosphate diphosphokinase (EC 2.7.6.1). Genes: EGW08_023290 (A0A3S1AW88)
  D-ribose 5-phosphate + ATP = 5-phospho-alpha-D-ribose 1-diphosphate + AMP + H(+) [RHEA:15609]

Pathway: 5-phospho-alpha-D-ribose 1-diphosphate biosynthesis (metabolic intermediate biosynthesis) in Elysia chlorotica.
